Organism: Caenispirillum bisanense. Proteins placed by automatic annotation (unreviewed entries).

Sub-pathway: thiamine phosphate from 4-amino-2-methyl-5-diphosphomethylpyrimidine and 4-methyl-5-(2-phosphoethyl)-thiazole
Step 1 of 1: thiamine phosphate synthase (EC 2.5.1.3). Genes: thiE (SAMN05421508_10739, A0A286GR57)
  4-methyl-5-(2-phosphooxyethyl)-thiazole + 4-amino-2-methyl-5-(diphosphooxymethyl)pyrimidine + H(+) = thiamine phosphate + diphosphate [RHEA:22328]
  2-[(2R,5Z)-2-carboxy-4-methylthiazol-5(2H)-ylidene]ethyl phosphate + 4-amino-2-methyl-5-(diphosphooxymethyl)pyrimidine + 2 H(+) = thiamine phosphate + CO2 + diphosphate [RHEA:47844]
  2-(2-carboxy-4-methylthiazol-5-yl)ethyl phosphate + 4-amino-2-methyl-5-(diphosphooxymethyl)pyrimidine + 2 H(+) = thiamine phosphate + CO2 + diphosphate [RHEA:47848]

Sub-pathway: thiamine diphosphate from thiamine phosphate
Step 1 of 1: thiamine-phosphate kinase (EC 2.7.4.16). Genes: thiL (SAMN05421508_103432, A0A286GFE9)
  thiamine phosphate + ATP = thiamine diphosphate + ADP [RHEA:15913]

Not placed at a step:
Member: phosphomethylpyrimidine synthase (EC 4.1.99.17). Genes: thiC (SAMN05421508_10198, A0A286G1K7)
  5-amino-1-(5-phospho-beta-D-ribosyl)imidazole + S-adenosyl-L-methionine = 4-amino-2-methyl-5-(phosphooxymethyl)pyrimidine + CO + 5'-deoxyadenosine + formate + L-methionine + 3 H(+) [RHEA:24840]
Member: thiazole synthase (EC 2.8.1.10). Genes: thiG (SAMN05421508_10540, A0A286GK11)
  [ThiS sulfur-carrier protein]-C-terminal-Gly-aminoethanethioate + 2-iminoacetate + 1-deoxy-D-xylulose 5-phosphate = [ThiS sulfur-carrier protein]-C-terminal Gly-Gly + 2-[(2R,5Z)-2-carboxy-4-methylthiazol-5(2H)-ylidene]ethyl phosphate + 2 H2O + H(+) [RHEA:26297]
Member: aminopyrimidine aminohydrolase (EC 3.5.99.2). Genes: SAMN05421508_102133 (A0A286G8L8)
  4-amino-5-aminomethyl-2-methylpyrimidine + H2O = 4-amino-5-hydroxymethyl-2-methylpyrimidine + NH4(+) [RHEA:31799]
  thiamine + H2O = 5-(2-hydroxyethyl)-4-methylthiazole + 4-amino-5-hydroxymethyl-2-methylpyrimidine + H(+) [RHEA:17509]
Other members. Genes: SAMN05421508_10716 (A0A286GPY9)

Pathway: thiamine diphosphate biosynthesis (cofactor biosynthesis) in Caenispirillum bisanense.
